# Thyroid cancer - Pan paniscus (bonobo)
KEGG pathway pps05216
Organism: Pan paniscus (bonobo) (Eukaryotes > Animals > Mammals > Primates)
Derived from the reference map by orthology, which does not show that the pathway is active here.
Class: Human Diseases > Cancer: specific types

Thyroid cancer is the most common endocrine malignancy and accounts for the majority of endocrine cancer- related deaths each year. More than 95% of thyroid carcinomas are derived from follicular cells. Their behavior varies from the indolent growing, well-differentiated papillary and follicular carcinomas (PTC and FTC, respectively) to the extremely aggressive undifferentiated carcinoma (UC). Somatic rearrangements of RET and TRK are almost exclusively found in PTC and may be found in early stages. The most distinctive molecular features of FTC are the prominence of aneuploidy and the high prevalence of RAS mutations and PAX8-PPAR{gamma} rearrangements. p53 seems to play a crucial role in the dedifferentiation process of thyroid carcinoma.

[Interactions and regulation (reference wiring, genes placed by orthology)]
RET/CCDC6/NCOA4 acts indirectly on HRAS/KRAS/NRAS.
HRAS/KRAS/NRAS activates BRAF.
BRAF activates MAP2K1/MAP2K2/100988437 [MAP2K2] by phosphorylation.
MAP2K1/MAP2K2/100988437 [MAP2K2] activates MAPK3/MAPK1 by phosphorylation.
NTRK1 group (NTRK1, TPM3, TPR, TFG, 100979041 [TPM3], 103786661 [TPM3]) acts indirectly on HRAS/KRAS/NRAS.
PPARG/PAX8 binds RXRA/RXRB/RXRG.
TP53 has lost its interaction with CDKN1A, GADD45B/GADD45A/GADD45G, BAX, BAK1/100992204 [BAK], DDB2 and POLK.
CTNNB1 dissociates from CDH1.
CTNNB1 activates TCF7 group (TCF7, TCF7L1, TCF7L2, LEF1).
TCF7 group induces expression of MYC and CCND1.

[Genes]
CTNNB1 (100982035): catenin beta-1 isoform X1 [K02105]
BAX (100991820): apoptosis regulator BAX isoform X3 [K02159]
TCF7 (100980839): transcription factor 7 isoform X2 [K02620]
HRAS (100993386): GTPase HRas isoform X1 [K02833]
NTRK1 (129397852): high affinity nerve growth factor receptor isoform X1 [K03176; EC 2.7.10.1]
POLK (100989542): DNA polymerase kappa isoform X1 [K03511; EC 2.7.7.7]
BRAF (100971666): serine/threonine-protein kinase B-raf isoform X1 [K04365; EC 2.7.11.1]
MAP2K1 (100988422): dual specificity mitogen-activated protein kinase kinase 1 [K04368; EC 2.7.12.2]
MAP2K2 (100977025): dual specificity mitogen-activated protein kinase kinase 2 isoform X3 [K04369; EC 2.7.12.2]
100988437: dual specificity mitogen-activated protein kinase kinase 2-like [K04369; EC 2.7.12.2]
MAPK3 (100979542): mitogen-activated protein kinase 3 isoform X1 [K04371; EC 2.7.11.24]
MAPK1 (100995567): mitogen-activated protein kinase 1 [K04371; EC 2.7.11.24]
MYC (103786410): myc proto-oncogene protein [K04377]
GADD45B (100982764): growth arrest and DNA damage-inducible protein GADD45 beta isoform X2 [K04402]
GADD45A (100990548): growth arrest and DNA damage-inducible protein GADD45 alpha [K04402]
GADD45G (100992917): growth arrest and DNA damage-inducible protein GADD45 gamma [K04402]
TP53 (100973941): cellular tumor antigen p53 isoform X2 [K04451]
TCF7L1 (100968002): transcription factor 7-like 1 isoform X1 [K04490]
TCF7L2 (100978424): transcription factor 7-like 2 isoform X1 [K04491]
LEF1 (100995847): lymphoid enhancer-binding factor 1 isoform X2 [K04492]
CCND1 (100995605): G1/S-specific cyclin-D1 isoform X2 [K04503]
RET (100994039): proto-oncogene tyrosine-protein kinase receptor Ret isoform X1 [K05126; EC 2.7.10.1]
CDH1 (100989112): cadherin-1 [K05689]
CDKN1A (100977916): cyclin-dependent kinase inhibitor 1 [K06625]
KRAS (100990801): GTPase KRas isoform X1 [K07827]
NRAS (100970465): GTPase NRas isoform X2 [K07828]
RXRA (100989625): retinoic acid receptor RXR-alpha isoform X2 [K08524]
RXRB (100992933): retinoic acid receptor RXR-beta isoform X2 [K08525]
RXRG (100992346): retinoic acid receptor RXR-gamma isoform X1 [K08526]
PPARG (100974825): peroxisome proliferator-activated receptor gamma isoform X1 [K08530]
CCDC6 (100978050): coiled-coil domain-containing protein 6 [K09288]
NCOA4 (100995250): nuclear receptor coactivator 4 [K09289]
TPM3 (100977130): tropomyosin alpha-3 chain isoform X2 [K09290]
100979041: tropomyosin alpha-3 chain-like isoform X2 [K09290]
103786661: tropomyosin alpha-3 chain-like isoform X2 [K09290]
TPR (100986320): nucleoprotein TPR [K09291]
TFG (100984342): protein TFG isoform X1 [K09292]
PAX8 (100988818): paired box protein Pax-8 [K09293]
DDB2 (100972583): DNA damage-binding protein 2 isoform X3 [K10140]
BAK1 (100983246): bcl-2 homologous antagonist/killer isoform X1 [K14021]
100992204: bcl-2 homologous antagonist/killer-like [K14021]
